CDP-diacylglycerol biosynthesis in Agrococcus sediminis

Class: Phospholipid metabolism. Proteins placed by automatic annotation (unreviewed entries).

Sub-pathway: CDP-diacylglycerol from sn-glycerol 3-phosphate
Step 3 of 3: phosphatidate cytidylyltransferase (EC 2.7.7.41). Genes: FQ330_09070 (A0A5M8QEH6)
  a 1,2-diacyl-sn-glycero-3-phosphate + CTP + H(+) = a CDP-1,2-diacyl-sn-glycerol + diphosphate [RHEA:16229]
